A KEGG organism pathway
Organism: Fusarium musae (Eukaryotes > Fungi > Ascomycetes > Sordariomycetes)
Derived from the reference map by orthology, which does not show that the pathway is active here.

## Genes
- J7337_006712: hypothetical protein [K03033]
- J7337_000797: hypothetical protein [K06693]
- J7337_003987: hypothetical protein [K03035]
- J7337_001238: hypothetical protein [K03036]
- J7337_008456: hypothetical protein [K03037]
- RPN8 (J7337_009805): proteasome regulatory particle subunit [K03038]
- J7337_007152: hypothetical protein [K03039]
- RPN11 (J7337_001561): multicatalytic endopeptidase [K03030]
- J7337_007171: hypothetical protein [K03031]
- SEM1 (J7337_011419): 26S proteasome complex subunit [K10881]
- J7337_000769: hypothetical protein [K03029]
- RPN1 (J7337_004393): proteasome regulatory particle base subunit [K03028]
- J7337_003193: hypothetical protein [K03032]
- J7337_000879: hypothetical protein [K06691]
- RPT1 (J7337_000983): 26S proteasome regulatory subunit 7 [K03061]
- MTS2 (J7337_010514): 26S protease regulatory subunit [K03062]
- LET1 (J7337_000262): 26S protease regulatory subunit 8 [K03066]
- RPT4 (J7337_000695): 26S proteasome subunit rpt4 [K03064]
- RPT5 (J7337_005491): 26S proteasome regulatory subunit 6A [K03065]
- J7337_009837: hypothetical protein [K03063]
- J7337_004310: hypothetical protein [K06699]
- J7337_005868: hypothetical protein [K02730; EC 3.4.25.1]
- PCA2 (J7337_011880): putative proteasome subunit alpha type-2 [K02726; EC 3.4.25.1]
- J7337_004290: hypothetical protein [K02728; EC 3.4.25.1]
- PRE6 (J7337_002465): Proteasome subunit alpha type-4 [K02731; EC 3.4.25.1]
- PUP2 (J7337_004659): proteasome component pup2 [K02729; EC 3.4.25.1]
- J7337_006914: hypothetical protein [K02725; EC 3.4.25.1]
- J7337_000978: hypothetical protein [K02727; EC 3.4.25.1]
- PRE3 (J7337_009517): Proteasome subunit beta type-1 [K02738; EC 3.4.25.1]
- PUP1 (J7337_001172): proteasome core particle subunit beta 2 [K02739; EC 3.4.25.1]
- PUP3 (J7337_000656): proteasome core particle subunit beta 3 [K02735; EC 3.4.25.1]
- PCB4 (J7337_002568): putative proteasome subunit beta type-4 [K02734; EC 3.4.25.1]
- PRE2 (J7337_002650): Proteasome subunit beta type-5 [K02737; EC 3.4.25.1]
- J7337_000735: hypothetical protein [K02732; EC 3.4.25.1]
- J7337_000693: hypothetical protein [K02736; EC 3.4.25.1]
- J7337_004447: hypothetical protein [K11599]

The pathway described above: Proteasome - Fusarium musae
KEGG pathway fmu03050
Class: Genetic Information Processing > Folding, sorting and degradation
